Isopentenyl diphosphate biosynthesis via DXP pathway in Listeria booriae

Class: Isoprenoid biosynthesis. Proteins placed by automatic annotation (unreviewed entries).

Sub-pathway: isopentenyl diphosphate from 1-deoxy-D-xylulose 5-phosphate
Step 1 of 6: 1-deoxy-D-xylulose-5-phosphate reductoisomerase (EC 1.1.1.267). Genes: dxr (EP57_07225, A0A099WA78)
  2-C-methyl-D-erythritol 4-phosphate + NADP(+) = 1-deoxy-D-xylulose 5-phosphate + NADPH + H(+) [RHEA:13717]
Step 3 of 6: 4-(cytidine 5'-diphospho)-2-C-methyl-D-erythritol kinase (EC 2.7.1.148). Genes: ipk (EP57_16370, A0A099VZL3)
  4-CDP-2-C-methyl-D-erythritol + ATP = 4-CDP-2-C-methyl-D-erythritol 2-phosphate + ADP + H(+) [RHEA:18437]
Step 4 of 6: 2-C-methyl-D-erythritol 2,4-cyclodiphosphate synthase (EC 4.6.1.12). Genes: ispF (EP57_15865, A0A099VZ50)
  4-CDP-2-C-methyl-D-erythritol 2-phosphate = 2-C-methyl-D-erythritol 2,4-cyclic diphosphate + CMP [RHEA:23864]
Step 5 of 6: (E)-4-hydroxy-3-methylbut-2-enyl-diphosphate synthase (flavodoxin) (EC 1.17.7.3). Genes: ispG (EP57_06570, A0A099W722)
  (2E)-4-hydroxy-3-methylbut-2-enyl diphosphate + oxidized [flavodoxin] + H2O + 2 H(+) = 2-C-methyl-D-erythritol 2,4-cyclic diphosphate + reduced [flavodoxin] [RHEA:43604]
Step 6 of 6: 4-hydroxy-3-methylbut-2-enyl diphosphate reductase (EC 1.17.7.4). Genes: ispH (EP57_06505, A0A099W938)
  dimethylallyl diphosphate + 2 oxidized [2Fe-2S]-[ferredoxin] + H2O = (2E)-4-hydroxy-3-methylbut-2-enyl diphosphate + 2 reduced [2Fe-2S]-[ferredoxin] + 2 H(+) [RHEA:24825]
  isopentenyl diphosphate + 2 oxidized [2Fe-2S]-[ferredoxin] + H2O = (2E)-4-hydroxy-3-methylbut-2-enyl diphosphate + 2 reduced [2Fe-2S]-[ferredoxin] + 2 H(+) [RHEA:24488]
